One subsystem of AGORA2 Capnocytophaga sputigena ATCC 33612, a genome-scale metabolic model of Capnocytophaga sputigena ATCC 33612, version 2.01: 18 reactions and 2 genes.

1. Hydrolysis of L-alanyl-L-aspartate, EC 3.4.11.23
   L-alanyl-L-aspartate + Water <=> L-alanine + L-aspartate  (cytosol)
   Genes: g.2243.peg.1892 or g.2243.peg.2518
   MetaNetX MNXR63966

2. Hydrolysis of L-alanyl-L-glutamine, EC 3.4.11.23
   L-alanyl-L-glutamine + Water <=> L-alanine + L-glutamine  (cytosol)
   Genes: g.2243.peg.1892 or g.2243.peg.2518
   MetaNetX MNXR63967

3. Hydrolysis of L-alanyl-L-glutamate, EC 3.4.11.23
   L-alanyl-L-glutamate + Water <=> L-alanine + L-glutamate  (cytosol)
   Genes: g.2243.peg.1892 or g.2243.peg.2518
   MetaNetX MNXR46338

4. Hydrolysis of L-alanylglycine, EC 3.4.11.23
   L-alanylglycine + Water <=> L-alanine + Glycine  (cytosol)
   Genes: g.2243.peg.1892 or g.2243.peg.2518
   MetaNetX MNXR63968

5. Hydrolysis of L-alanyl-L-histidine, EC 3.4.11.23
   L-alanyl-L-histidine + Water <=> L-alanine + L-histidine  (cytosol)
   Genes: g.2243.peg.1892 or g.2243.peg.2518
   MetaNetX MNXR63969

6. Hydrolysis of L-alanyl-L-leucine, EC 3.4.11.23
   L-alanyl-L-leucine + Water <=> L-alanine + L-leucine  (cytosol)
   Genes: g.2243.peg.1892 or g.2243.peg.2518
   MetaNetX MNXR14387

7. Hydrolysis of L-alanyl-L-threonine, EC 3.4.11.23
   L-alanyl-L-threonine + Water <=> L-alanine + L-threonine  (cytosol)
   Genes: g.2243.peg.1892 or g.2243.peg.2518
   MetaNetX MNXR80879

8. Hydrolysis of L-methionyl-L-alanine, EC 3.4.11.23
   Water + L-methionyl-L-alanine <=> L-alanine + L-methionine  (cytosol)
   Genes: g.2243.peg.1892 or g.2243.peg.2518
   MetaNetX MNXR80876

9. Hydrolysis of Glycyl-L-methionine, EC 3.4.11.23
   Glycyl-L-methionine + Water <=> Glycine + L-methionine  (cytosol)
   Genes: g.2243.peg.1892 or g.2243.peg.2518
   MetaNetX MNXR63965

10. Hydrolysis of Glycyl-L-asparagine, EC 3.4.11.23
   Glycyl-L-asparagine + Water <=> L-asparagine + Glycine  (cytosol)
   Genes: g.2243.peg.1892 or g.2243.peg.2518
   MetaNetX MNXR63971

11. Hydrolysis of Glycyl-L-aspartate, EC 3.4.11.23
   Glycyl-L-aspartate + Water <=> L-aspartate + Glycine  (cytosol)
   Genes: g.2243.peg.1892 or g.2243.peg.2518
   MetaNetX MNXR63975

12. Hydrolysis of Glycyl-L-glutamine, EC 3.4.11.23
   Glycyl-L-glutamine + Water <=> L-glutamine + Glycine  (cytosol)
   Genes: g.2243.peg.1892 or g.2243.peg.2518
   MetaNetX MNXR63972

13. Hydrolysis of Glycyl-L-glutamate, EC 3.4.11.23
   Glycyl-L-glutamate + Water <=> L-glutamate + Glycine  (cytosol)
   Genes: g.2243.peg.1892 or g.2243.peg.2518
   MetaNetX MNXR63973

14. Hydrolysis of Glycylleucine, EC 3.4.11.2
   Glycylleucine + Water <=> Glycine + L-leucine  (cytosol)
   Genes: g.2243.peg.1892 or g.2243.peg.2518
   MetaNetX MNXR100349

15. Hydrolysis of Glycylphenylalanine, EC 3.4.11.2
   Glycylphenylalanine + Water <=> Glycine + L-phenylalanine  (cytosol)
   Genes: g.2243.peg.1892 or g.2243.peg.2518
   MetaNetX MNXR100357

16. Hydrolysis of Prolylglycine, EC 3.4.13.18
   Glycylproline + Water <=> Glycine + L-proline  (cytosol)
   Genes: g.2243.peg.1892 or g.2243.peg.2518
   MetaNetX MNXR100360

17. Hydrolysis of Glycyl-L-tyrosine, EC 3.4.11.23
   Glycyl-L-tyrosine + Water <=> Glycine + L-tyrosine  (cytosol)
   Genes: g.2243.peg.1892 or g.2243.peg.2518
   MetaNetX MNXR29607

18. Gly-Cys aminopeptidase
   Gly-Cys + Water => L-cysteine + Glycine  (cytosol)
   Genes: g.2243.peg.1892 or g.2243.peg.2518
   MetaNetX MNXR29604

Subsystem: Peptide metabolism